# RNA biosynthesis > RNA polymerase II-dependent transcription > transcription co-activation > MEDIATOR complex > head module > component MED20

Organism: Oropetium thomaeum
Source: MapMan bin assignment (PLAZA 5.0)

Genes assigned to this bin (1):
- Ot_Chr2_g05754

Identifier: 15.3.4.4.1.7
Parent bin: RNA biosynthesis > RNA polymerase II-dependent transcription > transcription co-activation > MEDIATOR complex > head module
